Pathway: Ether lipid metabolism - Vibrio astriarenae
KEGG pathway vas00565
Organism: Vibrio astriarenae (Prokaryotes > Bacteria > other Gammaproteobacteria > Vibrio)
Genes are placed on KEGG's reference pathway by orthology. The organism may not use every step.
Class: Metabolism > Lipid metabolism

## Reactions
  O-1-Alk-1-enyl-2-acyl-sn-glycero-3-phosphoethanolamine => 1-(1-Alkenyl)-sn-glycero-3-phosphoethanolamine. O-1-Alk-1-enyl-2-acyl-sn-glycero-3-phosphoethanolamine + H2O <=> 1-(1-Alkenyl)-sn-glycero-3-phosphoethanolamine + Carboxylate (R07379, EC 3.1.1.4). Catalysed by phospholipase A1/A2: GT360_17645.
  1-Radyl-2-acyl-sn-glycero-3-phosphocholine => 1-Organyl-2-lyso-sn-glycero-3-phosphocholine. 1-Radyl-2-acyl-sn-glycero-3-phosphocholine + H2O <=> 1-Organyl-2-lyso-sn-glycero-3-phosphocholine + Carboxylate (R07387, EC 3.1.1.4). Catalysed by phospholipase A1/A2: GT360_17645.
  Acylglycerone phosphate => O-Alkylglycerone phosphate. Acylglycerone phosphate + Long-chain alcohol <=> O-Alkylglycerone phosphate + Long-chain acid anion (R04311, EC 2.5.1.26). Catalysed by alkyldihydroxyacetonephosphate synthase: GT360_17380.
